Dimethylallyl diphosphate biosynthesis in Amycolatopsis sacchari

Class: Isoprenoid biosynthesis. Proteins placed by automatic annotation (unreviewed entries).

Sub-pathway: dimethylallyl diphosphate from (2E)-4-hydroxy-3-methylbutenyl diphosphate
Step 1 of 1: 4-hydroxy-3-methylbut-2-enyl diphosphate reductase (EC 1.17.7.4). Genes: ispH (SAMN05421835_107175, A0A1I3T6S6), ispH (SAMN05421835_12037, A0A1I3Z8N7)
  isopentenyl diphosphate + 2 oxidized [2Fe-2S]-[ferredoxin] + H2O = (2E)-4-hydroxy-3-methylbut-2-enyl diphosphate + 2 reduced [2Fe-2S]-[ferredoxin] + 2 H(+) [RHEA:24488]
  dimethylallyl diphosphate + 2 oxidized [2Fe-2S]-[ferredoxin] + H2O = (2E)-4-hydroxy-3-methylbut-2-enyl diphosphate + 2 reduced [2Fe-2S]-[ferredoxin] + 2 H(+) [RHEA:24825]
Step 1 of 1: 4-hydroxy-3-methylbut-2-enyl diphosphate reductase (EC 1.17.7.4). Genes: ispH (SAMN05421835_12226, A0A1I3ZU72)
  dimethylallyl diphosphate + 2 oxidized [2Fe-2S]-[ferredoxin] + H2O = (2E)-4-hydroxy-3-methylbut-2-enyl diphosphate + 2 reduced [2Fe-2S]-[ferredoxin] + 2 H(+) [RHEA:24825]
  isopentenyl diphosphate + 2 oxidized [2Fe-2S]-[ferredoxin] + H2O = (2E)-4-hydroxy-3-methylbut-2-enyl diphosphate + 2 reduced [2Fe-2S]-[ferredoxin] + 2 H(+) [RHEA:24488]

Sub-pathway: dimethylallyl diphosphate from isopentenyl diphosphate
Step 1 of 1: isopentenyl-diphosphate Delta-isomerase (EC 5.3.3.2). Genes: idi (SAMN05421835_11540, A0A1I3XF03)
  isopentenyl diphosphate = dimethylallyl diphosphate [RHEA:23284]
